MapMan bin: Redox homeostasis > glutathione-based redox regulation > glutathione degradation
Species: Physcomitrium patens
Database: MapMan bin assignment (PLAZA 5.0)
Identifier: 10.3.2
Parent bin: Redox homeostasis > glutathione-based redox regulation
Child terms with annotated genes: Redox homeostasis > glutathione-based redox regulation > glutathione degradation > gamma-glutamyl cyclotransferase (5); Redox homeostasis > glutathione-based redox regulation > glutathione degradation > oxoprolinase (1)

Redox homeostasis > glutathione-based redox regulation > glutathione degradation > gamma-glutamyl cyclotransferase (5):
- LOC112280397 (gamma-glutamylcyclotransferase 2-3)
- LOC112281175 (gamma-glutamylcyclotransferase 2-3)
- LOC112285362 (gamma-glutamylcyclotransferase 2-1)
- LOC112288003 (gamma-glutamylcyclotransferase 2-3)
- LOC112289734 (gamma-glutamylcyclotransferase 2-3)

Redox homeostasis > glutathione-based redox regulation > glutathione degradation > oxoprolinase (1):
- LOC112272639 (5-oxoprolinase 1)
